Organism: Glycine max
Source: MapMan bin assignment (PLAZA 5.0)

Genes assigned to this bin (4):
LOC100782778, LOC100795556, LOC100814430, LOC100815770

MapMan bin: Protein homeostasis > ubiquitin-proteasome system > ubiquitin-fold protein deconjugation > ubiquitin deconjugation > UBP deubiquitinase activities > deubiquitinase (UBP26)
Identifier: 19.2.3.1.1.11
Parent bin: Protein homeostasis > ubiquitin-proteasome system > ubiquitin-fold protein deconjugation > ubiquitin deconjugation > UBP deubiquitinase activities
